Organism: Aegilops tauschii
Source: MapMan bin assignment (PLAZA 5.0)

Genes assigned to this bin (18):
AET1Gv20074500, AET2Gv20140500, AET3Gv20619500, AET6Gv20072300, AET6Gv20072400, AET6Gv20072500, AET6Gv20072600, AET6Gv20072700, AET6Gv20072800, AET6Gv20075500, AET6Gv20076500, AET6Gv20076700, AET6Gv20076800, AET6Gv20077000, AET6Gv20077100, AET6Gv20077200, AET7Gv21036700, AET7Gv21098800

MapMan bin: Solute transport > carrier-mediated transport > MFS superfamily > nitrate transporter (NRT2)
Identifier: 24.2.2.10
Parent bin: Solute transport > carrier-mediated transport > MFS superfamily
